# Vesicle trafficking > Golgi-ER retrograde trafficking > Coat protein I (COPI) coatomer machinery > coat protein complex > subunit beta2

Organism: Brassica oleracea
Source: MapMan bin assignment (PLAZA 5.0)

Genes assigned to this bin (6):
- BolC3t21386H
- BolC6t38052H
- BolC3t17079H
- BolC1t04799H
- BolC6t36574H
- BolC6t35868H

Identifier: 22.2.1.1.2
Parent bin: Vesicle trafficking > Golgi-ER retrograde trafficking > Coat protein I (COPI) coatomer machinery > coat protein complex
